L-threonine biosynthesis in Streptomyces corynorhini

Class: Amino-acid biosynthesis. Proteins placed by automatic annotation (unreviewed entries).

Sub-pathway: L-threonine from L-aspartate
Step 1 of 5: aspartate kinase (EC 2.7.2.4). Genes: DVH02_19885 (A0A370B9P7)
  L-aspartate + ATP = 4-phospho-L-aspartate + ADP [RHEA:23776]
Step 2 of 5: aspartate-semialdehyde dehydrogenase (EC 1.2.1.11). Genes: asd (DVH02_02100, A0A370BGC6)
  L-aspartate 4-semialdehyde + phosphate + NADP(+) = 4-phospho-L-aspartate + NADPH + H(+) [RHEA:24284]
Step 3 of 5: homoserine dehydrogenase (EC 1.1.1.3). Genes: DVH02_08860 (A0A370B9M0)
  L-homoserine + NAD(+) = L-aspartate 4-semialdehyde + NADH + H(+) [RHEA:15757]
  L-homoserine + NADP(+) = L-aspartate 4-semialdehyde + NADPH + H(+) [RHEA:15761]
Step 4 of 5: homoserine kinase (EC 2.7.1.39). Genes: thrB (DVH02_08870, A0A370BGD9)
  L-homoserine + ATP = O-phospho-L-homoserine + ADP + H(+) [RHEA:13985]
Step 5 of 5: threonine synthase (EC 4.2.3.1). Genes: DVH02_08865 (A0A370BE07)
  O-phospho-L-homoserine + H2O = L-threonine + phosphate [RHEA:10840]
